MapMan bin: RNA processing > mRNA silencing > miRNA pathway > pri-miRNA-DCL1 association factor (DAWDLE)
Species: Lolium perenne
Database: MapMan bin assignment (PLAZA 5.0)
Identifier: 16.9.2.2
Parent bin: RNA processing > mRNA silencing > miRNA pathway

Genes assigned to this bin (1):
- V3.Lp_chr4_0G12916
